Organism: Micromonas commoda
Source: MapMan bin assignment (PLAZA 5.0)

Genes assigned to this bin (1):
- MCO12G007

MapMan bin: Vesicle trafficking > endocytic trafficking > ESCRT-mediated sorting > ESCRT-II complex > component VPS25
Identifier: 22.4.1.2.2
Parent bin: Vesicle trafficking > endocytic trafficking > ESCRT-mediated sorting > ESCRT-II complex
